Synthesis of DNA

Organism: Dioscorea rotundata
Source: Plant Reactome R-DRO-9675868; GO: DNA replication (GO:0006260)

Inferred computationally, by protein orthology, from the curated rice pathway; names of forms and residue numbers follow that pathway's proteins.

Parent pathway: S phase
Contains the pathways:
- DNA replication Initiation (followed by: DNA strand Elongation)
- DNA strand Elongation (followed by: Maturation)
- Maturation

Members (sub-pathways included) (26): LOC120250340, LOC120256832, LOC120257412, LOC120258541, LOC120259332, LOC120261479, LOC120261710, LOC120262274, LOC120262515, LOC120262886, LOC120263413, LOC120263517, LOC120265572, LOC120267451, LOC120269944, LOC120272416, LOC120273952, LOC120275595, LOC120275693, LOC120276534, LOC120281001, LOC120282694, LOC120283523, LOC120283694, LOC120283897, LOC120283941